Organism: Helicobacter hepaticus ATCC 51449. Proteins placed by automatic annotation (unreviewed entries).

Member: cytochrome-c oxidase (EC 7.1.1.9). Genes: fixN (HH_1256, Q7VGR4)
  4 Fe(II)-[cytochrome c] + O2 + 8 H(+)(in) = 4 Fe(III)-[cytochrome c] + 2 H2O + 4 H(+)(out) [RHEA:11436]
Other members. Genes: fixP (HH_1259, Q7VGR1)

Pathway: oxidative phosphorylation (energy metabolism) in Helicobacter hepaticus ATCC 51449.
